Organism: Devosia insulae DS-56. Proteins placed by automatic annotation (unreviewed entries).

Other members. Genes: VW23_005775 (A0A1E5XI06)

Pathway: osmoregulated periplasmic glucan (OPG) biosynthesis (glycan metabolism) in Devosia insulae DS-56.
